EMBL GEMs Pontibacter korlensis X14 1T: Glycerophospholipid metabolism
Organism: Pontibacter korlensis X14 1T
126 reactions and 18 genes.
The model file names no subsystems; reactions are grouped by the subsystem or pathway that their identifiers have in BiGG, VMH, KEGG or MetaCyc, so a group may be only a fragment of its pathway.

reaction | equation | compartment | EC | gene rule | PMID
Acyl-(acyl carrier protein):phosphate acyltransferase (C12:0) | Dodecanoyl-ACP (n-C12:0ACP) + H+ + Phosphate -> Acyl carrier protein + Dodecanoly-phosphate (n-C12:0) | cytosol | - | WP_046311711.1 | -
Acyl-phosphate:glycerol-3-phosphate acyltransferase (C12:0) | Dodecanoly-phosphate (n-C12:0) + Glycerol 3-phosphate -> 1-dodecanoyl-sn-glycerol 3-phosphate + H+ + Phosphate | cytosol | - | WP_046309296.1 | -
1-tetradecanoyl-sn-glycerol 3-phosphate O-acyltransferase (n-C12:0) | 1-dodecanoyl-sn-glycerol 3-phosphate + Dodecanoyl-ACP (n-C12:0ACP) -> Acyl carrier protein + 1,2-didodecanoyl-sn-glycerol 3-phosphate | cytosol | 2.3.1.51 | WP_046310482.1 | -
CDP-diacylglycerol synthetase (n-C12:0) | CTP + H+ + 1,2-didodecanoyl-sn-glycerol 3-phosphate -> CDP-1,2-didodecanoylglycerol + Diphosphate | cytosol | 2.7.7.41 | WP_046310078.1 or WP_084694910.1 | -
Phosphatidylglycerol synthase (n-C12:0) | CDP-1,2-didodecanoylglycerol + Glycerol 3-phosphate -> CMP + H+ + Phosphatidylglycerophosphate (didodecanoyl, n-C12:0) | cytosol | 2.7.8.5 | WP_046313696.1 | -
Phosphatidylglycerol phosphate phosphatase (n-C14:0) | H2O + Phosphatidylglycerophosphate (didodecanoyl, n-C12:0) -> Phosphatidylglycerol (didodecanoyl, n-C12:0) + Phosphate | cytosol | 3.1.3.27 | WP_046311902.1 | -
Phosphatidylserine syntase (n-C12:0) | CDP-1,2-didodecanoylglycerol + L-Serine -> CMP + H+ + Phosphatidylserine (didodecanoyl, n-C12:0) | cytosol | 2.7.8.8 | WP_046309261.1 | -
Phosphatidylserine decarboxylase (n-C12:0) | H+ + Phosphatidylserine (didodecanoyl, n-C12:0) -> CO2 + Phosphatidylethanolamine (didodecanoyl, n-C12:0) | cytosol | 4.1.1.65 | WP_046309924.1 | -
Phosphatidate phosphatase (n-C12:0) | H2O + 1,2-didodecanoyl-sn-glycerol 3-phosphate -> 1,2-Diacyl-sn-glycerol (didodecanoyl, n-C12:0) + Phosphate | cytosol | - | - | -
Diacylglycerol kinase (n-C12:0) | 1,2-Diacyl-sn-glycerol (didodecanoyl, n-C12:0) + ATP -> ADP + H+ + 1,2-didodecanoyl-sn-glycerol 3-phosphate | cytosol | - | WP_046309759.1 | -
Acylphosphatase (C12:0) | Dodecanoly-phosphate (n-C12:0) + H2O -> Dodecanoate (n-C12:0) + 2 H+ + Phosphate | cytosol | - | WP_046309991.1 | -
Acyl-(acyl carrier protein):phosphate acyltransferase (C14:0) | H+ + Myristoyl-ACP (n-C14:0ACP) + Phosphate -> Acyl carrier protein + Tetradecanoyl-phosphate (n-C14:0) | cytosol | - | WP_046311711.1 | -
Acyl-phosphate:glycerol-3-phosphate acyltransferase (C14:0) | Glycerol 3-phosphate + Tetradecanoyl-phosphate (n-C14:0) -> 1-tetradecanoyl-sn-glycerol 3-phosphate + H+ + Phosphate | cytosol | - | WP_046309296.1 | -
1-tetradecanoyl-sn-glycerol 3-phosphate O-acyltransferase (n-C14:0) | 1-tetradecanoyl-sn-glycerol 3-phosphate + Myristoyl-ACP (n-C14:0ACP) -> Acyl carrier protein + 1,2-ditetradecanoyl-sn-glycerol 3-phosphate | cytosol | 2.3.1.51 | WP_046310482.1 | -
CDP-diacylglycerol synthetase (n-C14:0) | CTP + H+ + 1,2-ditetradecanoyl-sn-glycerol 3-phosphate -> CDP-1,2-ditetradecanoylglycerol + Diphosphate | cytosol | 2.7.7.41 | WP_046310078.1 or WP_084694910.1 | -
Phosphatidylglycerol synthase (n-C14:0) | CDP-1,2-ditetradecanoylglycerol + Glycerol 3-phosphate -> CMP + H+ + Phosphatidylglycerophosphate (ditetradecanoyl, n-C14:0) | cytosol | - | WP_046313696.1 | -
Phosphatidylglycerol phosphate phosphatase (n-C14:0) | H2O + Phosphatidylglycerophosphate (ditetradecanoyl, n-C14:0) -> Phosphatidylglycerol (ditetradecanoyl, n-C14:0) + Phosphate | cytosol | - | WP_046311902.1 | -
Phosphatidylserine syntase (n-C14:0) | CDP-1,2-ditetradecanoylglycerol + L-Serine -> CMP + H+ + Phosphatidylserine (ditetradecanoyl, n-C14:0) | cytosol | - | WP_046309261.1 | -
Phosphatidylserine decarboxylase (n-C14:0) | H+ + Phosphatidylserine (ditetradecanoyl, n-C14:0) -> CO2 + Phosphatidylethanolamine (ditetradecanoyl, n-C14:0) | cytosol | - | WP_046309924.1 | -
Acylphosphatase (C14:0) | H2O + Tetradecanoyl-phosphate (n-C14:0) -> 2 H+ + Phosphate + Tetradecanoate (n-C14:0) | cytosol | - | WP_046309991.1 | -
Acyl-(acyl carrier protein):phosphate acyltransferase (C14:1) | H+ + Phosphate + Cis-tetradec-7-enoyl-[acyl-carrier protein] (n-C14:1) -> Acyl carrier protein + Tetradecanoyl-phosphate (n-C14:1) | cytosol | - | WP_046311711.1 | -
Acyl-phosphate:glycerol-3-phosphate acyltransferase (C14:1) | Glycerol 3-phosphate + Tetradecanoyl-phosphate (n-C14:1) -> 1-tetradec-7-enoyl-sn-glycerol 3-phosphate + H+ + Phosphate | cytosol | - | WP_046309296.1 | -
1-tetradec-7-enoyl-sn-glycerol 3-phosphate O-acyltransferase (n-C14:1) | 1-tetradec-7-enoyl-sn-glycerol 3-phosphate + Cis-tetradec-7-enoyl-[acyl-carrier protein] (n-C14:1) -> Acyl carrier protein + 1,2-ditetradec-7-enoyl-sn-glycerol 3-phosphate | cytosol | 2.3.1.51 | WP_046310482.1 | -
CDP-diacylglycerol synthetase (n-C14:1) | CTP + H+ + 1,2-ditetradec-7-enoyl-sn-glycerol 3-phosphate -> CDP-1,2-ditetradec-7-enoylglycerol + Diphosphate | cytosol | 2.7.7.41 | WP_084694910.1 | -
Phosphatidylglycerol synthase (n-C14:1) | CDP-1,2-ditetradec-7-enoylglycerol + Glycerol 3-phosphate -> CMP + H+ + Phosphatidylglycerophosphate (ditetradec-7-enoyl, n-C14:1) | cytosol | - | WP_046313696.1 | -
Phosphatidylglycerol phosphate phosphatase (n-C14:1) | H2O + Phosphatidylglycerophosphate (ditetradec-7-enoyl, n-C14:1) -> Phosphatidylglycerol (ditetradec-7-enoyl, n-C14:1) + Phosphate | cytosol | - | WP_046311902.1 | -
Phosphatidylserine syntase (n-C14:1) | CDP-1,2-ditetradec-7-enoylglycerol + L-Serine -> CMP + H+ + Phosphatidylserine (ditetradec-7-enoyl, n-C14:1) | cytosol | - | WP_046309261.1 | -
Phosphatidylserine decarboxylase (n-C14:1) | H+ + Phosphatidylserine (ditetradec-7-enoyl, n-C14:1) -> CO2 + Phosphatidylethanolamine (ditetradec-7-enoyl, n-C14:1) | cytosol | - | WP_046309924.1 | -
Phosphatidate phosphatase (n-C14:1) | H2O + 1,2-ditetradec-7-enoyl-sn-glycerol 3-phosphate -> 1,2-Diacyl-sn-glycerol (ditetradec-7-enoyl, n-C14:1) + Phosphate | cytosol | - | - | -
Diacylglycerol kinase (n-C14:1) | 1,2-Diacyl-sn-glycerol (ditetradec-7-enoyl, n-C14:1) + ATP -> ADP + H+ + 1,2-ditetradec-7-enoyl-sn-glycerol 3-phosphate | cytosol | - | WP_046309759.1 | -
Acyl-(acyl carrier protein):phosphate acyltransferase (C16:0) | H+ + Palmitoyl-ACP (n-C16:0ACP) + Phosphate -> Acyl carrier protein + Hexadecanoyl-phosphate (n-C16:0) | cytosol | - | WP_046311711.1 | -
Acyl-phosphate:glycerol-3-phosphate acyltransferase (C16:0) | Glycerol 3-phosphate + Hexadecanoyl-phosphate (n-C16:0) -> 1-hexadecanoyl-sn-glycerol 3-phosphate + H+ + Phosphate | cytosol | - | WP_046309296.1 | -
1-hexadecanoyl-sn-glycerol 3-phosphate O-acyltransferase (n-C16:0) | 1-hexadecanoyl-sn-glycerol 3-phosphate + Palmitoyl-ACP (n-C16:0ACP) -> Acyl carrier protein + 1,2-dihexadecanoyl-sn-glycerol 3-phosphate | cytosol | 2.3.1.51 | WP_046310482.1 | -
CDP-diacylglycerol synthetase (n-C16:0) | CTP + H+ + 1,2-dihexadecanoyl-sn-glycerol 3-phosphate -> CDP-1,2-dihexadecanoylglycerol + Diphosphate | cytosol | 2.7.7.41 | WP_046310078.1 or WP_084694910.1 | -
CDPPT160 | CDP-1,2-dihexadecanoylglycerol + Myo-Inositol -> CMP + H+ + Phosphatidyl 1D myo inositol | cytosol | - | WP_046311905.1 | -
Phosphatidylglycerol synthase (n-C16:0) | CDP-1,2-dihexadecanoylglycerol + Glycerol 3-phosphate -> CMP + H+ + Phosphatidylglycerophosphate (dihexadecanoyl, n-C16:0) | cytosol | 2.7.8.5 | WP_046313696.1 | -
Phosphatidylglycerol phosphate phosphatase (n-C16:0) | H2O + Phosphatidylglycerophosphate (dihexadecanoyl, n-C16:0) -> Phosphatidylglycerol (dihexadecanoyl, n-C16:0) + Phosphate | cytosol | 3.1.3.27 | WP_046311902.1 | -
Phosphatidylserine syntase (n-C16:0) | CDP-1,2-dihexadecanoylglycerol + L-Serine -> CMP + H+ + Phosphatidylserine (dihexadecanoyl, n-C16:0) | cytosol | 2.7.8.8 | WP_046309261.1 | -
Phosphatidylserine decarboxylase (n-C16:0) | H+ + Phosphatidylserine (dihexadecanoyl, n-C16:0) -> CO2 + Phosphatidylethanolamine (dihexadecanoyl, n-C16:0) | cytosol | 4.1.1.65 | WP_046309924.1 | -
Phosphatidate phosphatase (n-C16:0) | H2O + 1,2-dihexadecanoyl-sn-glycerol 3-phosphate -> 1,2-Diacyl-sn-glycerol (dihexadecanoyl, n-C16:0) + Phosphate | cytosol | 3.1.3.4 | WP_046310962.1 | -
Diacylglycerol kinase (n-C16:0) | 1,2-Diacyl-sn-glycerol (dihexadecanoyl, n-C16:0) + ATP -> ADP + H+ + 1,2-dihexadecanoyl-sn-glycerol 3-phosphate | cytosol | 2.7.1.107 | WP_046309759.1 | -
Acylphosphatase (C16:0) | H2O + Hexadecanoyl-phosphate (n-C16:0) -> 2 H+ + Hexadecanoate (n-C16:0) + Phosphate | cytosol | - | WP_046309991.1 | -
Acyl-(acyl carrier protein):phosphate acyltransferase (C16:1) | H+ + Cis-hexadec-9-enoyl-[acyl-carrier protein] (n-C16:1) + Phosphate -> Acyl carrier protein + Hexadecanoyl-phosphate (n-C16:1) | cytosol | - | WP_046311711.1 | -
Acyl-phosphate:glycerol-3-phosphate acyltransferase (C16:1) | Glycerol 3-phosphate + Hexadecanoyl-phosphate (n-C16:1) -> 1-hexadec-9-enoyl-sn-glycerol 3-phosphate + H+ + Phosphate | cytosol | - | WP_046309296.1 | -
1-hexadec-7-enoyl-sn-glycerol 3-phosphate O-acyltransferase (n-C16:1) | 1-hexadec-9-enoyl-sn-glycerol 3-phosphate + Cis-hexadec-9-enoyl-[acyl-carrier protein] (n-C16:1) -> Acyl carrier protein + 1,2-dihexadec-9-enoyl-sn-glycerol 3-phosphate | cytosol | 2.3.1.51 | WP_046310482.1 | -
CDP-diacylglycerol synthetase (n-C16:1) | CTP + H+ + 1,2-dihexadec-9-enoyl-sn-glycerol 3-phosphate -> CDP-1,2-dihexadec-9-enoylglycerol + Diphosphate | cytosol | 2.7.7.41 | WP_046310078.1 or WP_084694910.1 | -
Phosphatidylglycerol synthase (n-C16:1) | CDP-1,2-dihexadec-9-enoylglycerol + Glycerol 3-phosphate -> CMP + H+ + Phosphatidylglycerophosphate (dihexadec-9-enoyl, n-C16:1) | cytosol | 2.7.8.5 | WP_046313696.1 | -
Phosphatidylglycerol phosphate phosphatase (n-C16:1) | H2O + Phosphatidylglycerophosphate (dihexadec-9-enoyl, n-C16:1) -> Phosphatidylglycerol (dihexadec-9-enoyl, n-C16:1) + Phosphate | cytosol | 3.1.3.27 | WP_046311902.1 | -
Phosphatidylserine syntase (n-C16:1) | CDP-1,2-dihexadec-9-enoylglycerol + L-Serine -> CMP + H+ + Phosphatidylserine (dihexadec-9-enoyl, n-C16:1) | cytosol | 2.7.8.8 | WP_046309261.1 | -
Phosphatidylserine decarboxylase (n-C16:1) | H+ + Phosphatidylserine (dihexadec-9-enoyl, n-C16:1) -> CO2 + Phosphatidylethanolamine (dihexadec-9enoyl, n-C16:1) | cytosol | 4.1.1.65 | WP_046309924.1 | -
Acylphosphatase (C16:1) | H2O + Hexadecanoyl-phosphate (n-C16:1) -> 2 H+ + Hexadecenoate (n-C16:1) + Phosphate | cytosol | - | WP_046309991.1 | -
Acyl-(acyl carrier protein):phosphate acyltransferase (C18:0) | H+ + Octadecanoyl-ACP (n-C18:0ACP) + Phosphate -> Acyl carrier protein + Octadecanoyl-phosphate (n-C18:0) | cytosol | - | WP_046311711.1 | -
Acyl-phosphate:glycerol-3-phosphate acyltransferase (C18:0) | Glycerol 3-phosphate + Octadecanoyl-phosphate (n-C18:0) -> 1-octadecanoyl-sn-glycerol 3-phosphate + H+ + Phosphate | cytosol | - | WP_046309296.1 | -
1-octadecanoyl-sn-glycerol 3-phosphate O-acyltransferase (n-C18:0) | 1-octadecanoyl-sn-glycerol 3-phosphate + Octadecanoyl-ACP (n-C18:0ACP) -> Acyl carrier protein + 1,2-dioctadecanoyl-sn-glycerol 3-phosphate | cytosol | 2.3.1.51 | WP_046310482.1 | -
CDP-diacylglycerol synthetase (n-C18:0) | CTP + H+ + 1,2-dioctadecanoyl-sn-glycerol 3-phosphate -> CDP-1,2-dioctadecanoylglycerol + Diphosphate | cytosol | 2.7.7.41 | WP_046310078.1 or WP_084694910.1 | -
Phosphatidylglycerol synthase (n-C18:0) | CDP-1,2-dioctadecanoylglycerol + Glycerol 3-phosphate -> CMP + H+ + Phosphatidylglycerophosphate (dioctadecanoyl, n-C18:0) | cytosol | 2.7.8.5 | WP_046313696.1 | -
Phosphatidylglycerol phosphate phosphatase (n-C18:0) | H2O + Phosphatidylglycerophosphate (dioctadecanoyl, n-C18:0) -> Phosphatidylglycerol (dioctadecanoyl, n-C18:0) + Phosphate | cytosol | 3.1.3.27 | WP_046311902.1 | -
Phosphatidylserine syntase (n-C18:0) | CDP-1,2-dioctadecanoylglycerol + L-Serine -> CMP + H+ + Phosphatidylserine (dioctadecanoyl, n-C18:0) | cytosol | 2.7.8.8 | WP_046309261.1 | -
Phosphatidylserine decarboxylase (n-C18:0) | H+ + Phosphatidylserine (dioctadecanoyl, n-C18:0) -> CO2 + Phosphatidylethanolamine (dioctadecanoyl, n-C18:0) | cytosol | 4.1.1.65 | WP_046309924.1 | -
Acyl-(acyl carrier protein):phosphate acyltransferase (C18:1) | H+ + Cis-octadec-11-enoyl-[acyl-carrier protein] (n-C18:1) + Phosphate -> Acyl carrier protein + Octadecanoyl-phosphate (n-C18:1) | cytosol | - | WP_046311711.1 | -
Acyl-phosphate:glycerol-3-phosphate acyltransferase (C18:1) | Glycerol 3-phosphate + Octadecanoyl-phosphate (n-C18:1) -> 1-octadec-11-enoyl-sn-glycerol 3-phosphate + H+ + Phosphate | cytosol | - | WP_046309296.1 | -
1-octadec-7-enoyl-sn-glycerol 3-phosphate O-acyltransferase (n-C18:1) | 1-octadec-11-enoyl-sn-glycerol 3-phosphate + Cis-octadec-11-enoyl-[acyl-carrier protein] (n-C18:1) -> Acyl carrier protein + 1,2-dioctadec-11-enoyl-sn-glycerol 3-phosphate | cytosol | 2.3.1.51 | WP_046310482.1 | -
CDP-diacylglycerol synthetase (n-C18:1) | CTP + H+ + 1,2-dioctadec-11-enoyl-sn-glycerol 3-phosphate -> CDP-1,2-dioctadec-11-enoylglycerol + Diphosphate | cytosol | 2.7.7.41 | WP_046310078.1 or WP_084694910.1 | -
Phosphatidylglycerol synthase (n-C18:1) | CDP-1,2-dioctadec-11-enoylglycerol + Glycerol 3-phosphate -> CMP + H+ + Phosphatidylglycerophosphate (dioctadec-11-enoyl, n-C18:1) | cytosol | 2.7.8.5 | WP_046313696.1 | -
Phosphatidylglycerol phosphate phosphatase (n-C18:1) | H2O + Phosphatidylglycerophosphate (dioctadec-11-enoyl, n-C18:1) -> Phosphatidylglycerol (dioctadec-11-enoyl, n-C18:1) + Phosphate | cytosol | 3.1.3.27 | WP_046311902.1 | -
Phosphatidylserine syntase (n-C18:1) | CDP-1,2-dioctadec-11-enoylglycerol + L-Serine -> CMP + H+ + Phosphatidylserine (dioctadec-11-enoyl, n-C18:1) | cytosol | 2.7.8.8 | WP_046309261.1 | -
Phosphatidylserine decarboxylase (n-C18:1) | H+ + Phosphatidylserine (dioctadec-11-enoyl, n-C18:1) -> CO2 + Phosphatidylethanolamine (dioctadec-11-enoyl, n-C18:1) | cytosol | 4.1.1.65 | WP_046309924.1 | -
Acylphosphatase (C18:1) | H2O + Octadecanoyl-phosphate (n-C18:1) -> 2 H+ + Octadecenoate (n-C18:1) + Phosphate | cytosol | - | WP_046309991.1 | -
Glycerophosphodiester phosphodiesterase (Glycerophosphoethanolamine) | Sn-Glycero-3-phosphoethanolamine + H2O -> Ethanolamine + Glycerol 3-phosphate + H+ | cytosol | 3.1.4.46 | WP_052738938.1 or WP_084694717.1 | -
Glycerol-3-phosphate acyltransferase (C12:0) | Dodecanoyl-ACP (n-C12:0ACP) + Glycerol 3-phosphate -> 1-dodecanoyl-sn-glycerol 3-phosphate + Acyl carrier protein | cytosol | 2.3.1.15 | WP_046311711.1 | -
Glycerol-3-phosphate acyltransferase (C14:0) | Glycerol 3-phosphate + Myristoyl-ACP (n-C14:0ACP) -> 1-tetradecanoyl-sn-glycerol 3-phosphate + Acyl carrier protein | cytosol | 2.3.1.15 | WP_046311711.1 | -
Glycerol-3-phosphate acyltransferase (C16:0) | Glycerol 3-phosphate + Palmitoyl-ACP (n-C16:0ACP) -> 1-hexadecanoyl-sn-glycerol 3-phosphate + Acyl carrier protein | cytosol | 2.3.1.15 | WP_046311711.1 | -
Glycerol-3-phosphate acyltransferase (C16:1) | Glycerol 3-phosphate + Cis-hexadec-9-enoyl-[acyl-carrier protein] (n-C16:1) -> 1-hexadec-9-enoyl-sn-glycerol 3-phosphate + Acyl carrier protein | cytosol | 2.3.1.15 | WP_046311711.1 | -
Glycerol-3-phosphate acyltransferase (C18:0) | Glycerol 3-phosphate + Octadecanoyl-ACP (n-C18:0ACP) -> 1-octadecanoyl-sn-glycerol 3-phosphate + Acyl carrier protein | cytosol | 2.3.1.15 | WP_046311711.1 | -
Glycerol-3-phosphate acyltransferase (C18:1) | Glycerol 3-phosphate + Cis-octadec-11-enoyl-[acyl-carrier protein] (n-C18:1) -> 1-octadec-11-enoyl-sn-glycerol 3-phosphate + Acyl carrier protein | cytosol | 2.3.1.15 | WP_046311711.1 | -
Glycerol-3-phosphate dehydrogenase (NAD) | Glycerol 3-phosphate + NAD+ <-> Dihydroxyacetone phosphate + H+ + NADH | cytosol | 1.1.1.94 | WP_046309671.1 or WP_046312549.1 | -
Glycerophosphodiester phosphodiesterase (Glycerophosphoglycerol) | Glycerophosphoglycerol + H2O -> Glycerol + Glycerol 3-phosphate + H+ | cytosol | 3.1.4.46 | WP_052738938.1 or WP_084694717.1 | -
Phosphatidylglycerol phosphate phosphatase (periplasm, n-C14:0) | H2O + Phosphatidylglycerophosphate (didodecanoyl, n-C12:0) -> Phosphatidylglycerol (didodecanoyl, n-C12:0) + Phosphate | periplasm | 3.1.3.27 | WP_046311902.1 | -
Phospholipase A2 (phosphatidylglycerol, n-C12:0) (periplasm) | H2O + Phosphatidylglycerol (didodecanoyl, n-C12:0) -> 1-Acyl-sn-glycero-3-phosphoglycerol (n-C12:0) + Dodecanoate (n-C12:0) + H+ | periplasm | - | - | -
Lysophospholipase L1 (2-acylglycerophosphoglycerol, n-C12:0) (periplasm) | 1-Acyl-sn-glycero-3-phosphoglycerol (n-C12:0) + H2O -> Dodecanoate (n-C12:0) + Glycerophosphoglycerol + H+ | periplasm | - | WP_046312563.1 | -
Phosphatidylglycerol phosphate phosphatase (periplasm, n-C14:0) | H2O + Phosphatidylglycerophosphate (ditetradecanoyl, n-C14:0) -> Phosphatidylglycerol (ditetradecanoyl, n-C14:0) + Phosphate | periplasm | - | WP_046311902.1 | -
Phospholipase A2 (phosphatidylglycerol, n-C14:0) (periplasm) | H2O + Phosphatidylglycerol (ditetradecanoyl, n-C14:0) -> 1-Acyl-sn-glycero-3-phosphoglycerol (n-C14:0) + H+ + Tetradecanoate (n-C14:0) | periplasm | - | - | -
Lysophospholipase L1 (2-acylglycerophosphoglycerol, n-C14:0) (periplasm) | 1-Acyl-sn-glycero-3-phosphoglycerol (n-C14:0) + H2O -> Glycerophosphoglycerol + H+ + Tetradecanoate (n-C14:0) | periplasm | - | WP_046312563.1 | -
Phosphatidylglycerol phosphate phosphatase (periplasm, n-C14:1) | H2O + Phosphatidylglycerophosphate (ditetradec-7-enoyl, n-C14:1) -> Phosphatidylglycerol (ditetradec-7-enoyl, n-C14:1) + Phosphate | periplasm | - | WP_046311902.1 | -
Phospholipase A2 (phosphatidylglycerol, n-C14:1) (periplasm) | H2O + Phosphatidylglycerol (ditetradec-7-enoyl, n-C14:1) -> 1-Acyl-sn-glycero-3-phosphoglycerol (n-C14:1) + H+ + Tetradecenoate (n-C14:1) | periplasm | - | - | -
Lysophospholipase L1 (2-acylglycerophosphoglycerol, n-C14:1) (periplasm) | 1-Acyl-sn-glycero-3-phosphoglycerol (n-C14:1) + H2O -> Glycerophosphoglycerol + H+ + Tetradecenoate (n-C14:1) | periplasm | - | WP_046312563.1 | -
Phosphatidylglycerol phosphate phosphatase (periplasm, n-C16:0) | H2O + Phosphatidylglycerophosphate (dihexadecanoyl, n-C16:0) -> Phosphatidylglycerol (dihexadecanoyl, n-C16:0) + Phosphate | periplasm | 3.1.3.27 | WP_046311902.1 | -
Phospholipase A2 (phosphatidylglycerol, n-C16:0) (periplasm) | H2O + Phosphatidylglycerol (dihexadecanoyl, n-C16:0) -> 1-Acyl-sn-glycero-3-phosphoglycerol (n-C16:0) + H+ + Hexadecanoate (n-C16:0) | periplasm | - | - | -
Lysophospholipase L1 (2-acylglycerophosphoglycerol, n-C16:0) (periplasm) | 1-Acyl-sn-glycero-3-phosphoglycerol (n-C16:0) + H2O -> Glycerophosphoglycerol + H+ + Hexadecanoate (n-C16:0) | periplasm | - | WP_046312563.1 | -
Phosphatidylglycerol phosphate phosphatase (periplasm, n-C16:1) | H2O + Phosphatidylglycerophosphate (dihexadec-9-enoyl, n-C16:1) -> Phosphatidylglycerol (dihexadec-9-enoyl, n-C16:1) + Phosphate | periplasm | 3.1.3.27 | WP_046311902.1 | -
Phospholipase A2 (phosphatidylglycerol, n-C16:1) (periplasm) | H2O + Phosphatidylglycerol (dihexadec-9-enoyl, n-C16:1) -> 1-Acyl-sn-glycero-3-phosphoglycerol (n-C16:1) + H+ + Hexadecenoate (n-C16:1) | periplasm | - | - | -
Lysophospholipase L1 (2-acylglycerophosphoglycerol, n-C16:1) (periplasm) | 1-Acyl-sn-glycero-3-phosphoglycerol (n-C16:1) + H2O -> Glycerophosphoglycerol + H+ + Hexadecenoate (n-C16:1) | periplasm | - | WP_046312563.1 | -
Phosphatidylglycerol phosphate phosphatase (periplasm, n-C18:0) | H2O + Phosphatidylglycerophosphate (dioctadecanoyl, n-C18:0) -> Phosphatidylglycerol (dioctadecanoyl, n-C18:0) + Phosphate | periplasm | 3.1.3.27 | WP_046311902.1 | -
Phospholipase A2 (phosphatidylglycerol, n-C18:0) (periplasm) | H2O + Phosphatidylglycerol (dioctadecanoyl, n-C18:0) -> 1-Acyl-sn-glycero-3-phosphoglycerol (n-C18:0) + H+ + Octadecanoate (n-C18:0) | periplasm | - | - | -
Lysophospholipase L1 (2-acylglycerophosphoglycerol, n-C18:0) (periplasm) | 1-Acyl-sn-glycero-3-phosphoglycerol (n-C18:0) + H2O -> Glycerophosphoglycerol + H+ + Octadecanoate (n-C18:0) | periplasm | - | WP_046312563.1 | -
Phosphatidylglycerol phosphate phosphatase (periplasm, n-C18:1) | H2O + Phosphatidylglycerophosphate (dioctadec-11-enoyl, n-C18:1) -> Phosphatidylglycerol (dioctadec-11-enoyl, n-C18:1) + Phosphate | periplasm | 3.1.3.27 | WP_046311902.1 | -
Phospholipase A2 (phosphatidylglycerol, n-C18:1) (periplasm) | H2O + Phosphatidylglycerol (dioctadec-11-enoyl, n-C18:1) -> 1-Acyl-sn-glycero-3-phosphoglycerol (n-C18:1) + H+ + Octadecenoate (n-C18:1) | periplasm | - | - | -
Lysophospholipase L1 (2-acylglycerophosphoglycerol, n-C18:1) (periplasm) | 1-Acyl-sn-glycero-3-phosphoglycerol (n-C18:1) + H2O -> Glycerophosphoglycerol + H+ + Octadecenoate (n-C18:1) | periplasm | - | WP_046312563.1 | -
Phospholipase A2 (phosphatidate, n-C12:0) (periplasm) | H2O + 1,2-didodecanoyl-sn-glycerol 3-phosphate -> 1-dodecanoyl-sn-glycerol 3-phosphate + Dodecanoate (n-C12:0) + H+ | periplasm | 3.1.1.4 | - | -
Lysophospholipase L1 (2-acylglycerophosphotidate, n-C12:0) (periplasm) | 1-dodecanoyl-sn-glycerol 3-phosphate + H2O -> Dodecanoate (n-C12:0) + Glycerol 3-phosphate + H+ | periplasm | 3.1.1.5 | WP_046312563.1 | -
Phospholipase A2 (phosphatidate, n-C14:0) (periplasm) | H2O + 1,2-ditetradecanoyl-sn-glycerol 3-phosphate -> 1-tetradecanoyl-sn-glycerol 3-phosphate + H+ + Tetradecanoate (n-C14:0) | periplasm | 3.1.1.4 | - | -
Lysophospholipase L1 (2-acylglycerophosphotidate, n-C14:0) (periplasm) | 1-tetradecanoyl-sn-glycerol 3-phosphate + H2O -> Glycerol 3-phosphate + H+ + Tetradecanoate (n-C14:0) | periplasm | 3.1.1.5 | WP_046312563.1 | -
Phospholipase A2 (phosphatidate, n-C14:1) (periplasm) | H2O + 1,2-ditetradec-7-enoyl-sn-glycerol 3-phosphate -> 1-tetradec-7-enoyl-sn-glycerol 3-phosphate + H+ + Tetradecenoate (n-C14:1) | periplasm | 3.1.1.4 | - | -
Lysophospholipase L1 (2-acylglycerophosphotidate, n-C14:1) (periplasm) | 1-tetradec-7-enoyl-sn-glycerol 3-phosphate + H2O -> Glycerol 3-phosphate + H+ + Tetradecenoate (n-C14:1) | periplasm | 3.1.1.5 | WP_046312563.1 | -
Phospholipase A2 (phosphatidate, n-C16:0) (periplasm) | H2O + 1,2-dihexadecanoyl-sn-glycerol 3-phosphate -> 1-hexadecanoyl-sn-glycerol 3-phosphate + H+ + Hexadecanoate (n-C16:0) | periplasm | 3.1.1.4 | - | -
Lysophospholipase L1 (2-acylglycerophosphotidate, n-C16:0) (periplasm) | 1-hexadecanoyl-sn-glycerol 3-phosphate + H2O -> Glycerol 3-phosphate + H+ + Hexadecanoate (n-C16:0) | periplasm | 3.1.1.5 | WP_046312563.1 | -
Phospholipase A2 (phosphatidate, n-C16:1) (periplasm) | H2O + 1,2-dihexadec-9-enoyl-sn-glycerol 3-phosphate -> 1-hexadec-9-enoyl-sn-glycerol 3-phosphate + H+ + Hexadecenoate (n-C16:1) | periplasm | - | - | -
Lysophospholipase L1 (2-acylglycerophosphotidate, n-C16:1) (periplasm) | 1-hexadec-9-enoyl-sn-glycerol 3-phosphate + H2O -> Glycerol 3-phosphate + H+ + Hexadecenoate (n-C16:1) | periplasm | - | WP_046312563.1 | -
Phospholipase A2 (phosphatidate, n-C18:0) (periplasm) | H2O + 1,2-dioctadecanoyl-sn-glycerol 3-phosphate -> 1-octadecanoyl-sn-glycerol 3-phosphate + H+ + Octadecanoate (n-C18:0) | periplasm | 3.1.1.4 | - | -
Lysophospholipase L1 (2-acylglycerophosphotidate, n-C18:0) (periplasm) | 1-octadecanoyl-sn-glycerol 3-phosphate + H2O -> Glycerol 3-phosphate + H+ + Octadecanoate (n-C18:0) | periplasm | 3.1.1.5 | WP_046312563.1 | -
Phospholipase A2 (phosphatidate, n-C18:1) (periplasm) | H2O + 1,2-dioctadec-11-enoyl-sn-glycerol 3-phosphate -> 1-octadec-11-enoyl-sn-glycerol 3-phosphate + H+ + Octadecenoate (n-C18:1) | periplasm | - | - | -
Lysophospholipase L1 (2-acylglycerophosphotidate, n-C18:1) (periplasm) | 1-octadec-11-enoyl-sn-glycerol 3-phosphate + H2O -> Glycerol 3-phosphate + H+ + Octadecenoate (n-C18:1) | periplasm | - | WP_046312563.1 | -
Phospholipase A2 (phosphatidylethanolamine, n-C12:0) (periplasm) | H2O + Phosphatidylethanolamine (didodecanoyl, n-C12:0) -> 1-Acyl-sn-glycero-3-phosphoethanolamine (n-C12:0) + Dodecanoate (n-C12:0) + H+ | periplasm | - | - | -
Lysophospholipase L1 (2-acylglycerophosphoethanolamine, n-C12:0) (periplasm) | 1-Acyl-sn-glycero-3-phosphoethanolamine (n-C12:0) + H2O -> Dodecanoate (n-C12:0) + Sn-Glycero-3-phosphoethanolamine + H+ | periplasm | - | WP_046312563.1 | -
Phospholipase A2 (phosphatidylethanolamine, n-C14:0) (periplasm) | H2O + Phosphatidylethanolamine (ditetradecanoyl, n-C14:0) -> 1-Acyl-sn-glycero-3-phosphoethanolamine (n-C14:0) + H+ + Tetradecanoate (n-C14:0) | periplasm | - | - | -
Lysophospholipase L1 (2-acylglycerophosphoethanolamine, n-C14:0) (periplasm) | 1-Acyl-sn-glycero-3-phosphoethanolamine (n-C14:0) + H2O -> Sn-Glycero-3-phosphoethanolamine + H+ + Tetradecanoate (n-C14:0) | periplasm | - | WP_046312563.1 | -
Phospholipase A2 (phosphatidylethanolamine, n-C14:1) (periplasm) | H2O + Phosphatidylethanolamine (ditetradec-7-enoyl, n-C14:1) -> 1-Acyl-sn-glycero-3-phosphoethanolamine (n-C14:1) + H+ + Tetradecenoate (n-C14:1) | periplasm | - | - | -
Lysophospholipase L1 (2-acylglycerophosphoethanolamine, n-C14:1) (periplasm) | 1-Acyl-sn-glycero-3-phosphoethanolamine (n-C14:1) + H2O -> Sn-Glycero-3-phosphoethanolamine + H+ + Tetradecenoate (n-C14:1) | periplasm | - | WP_046312563.1 | -
Phospholipase A2 (phosphatidylethanolamine, n-C16:0) (periplasm) | H2O + Phosphatidylethanolamine (dihexadecanoyl, n-C16:0) -> 1-Acyl-sn-glycero-3-phosphoethanolamine (n-C16:0) + H+ + Hexadecanoate (n-C16:0) | periplasm | - | - | -
Lysophospholipase L1 (2-acylglycerophosphoethanolamine, n-C16:0) (periplasm) | 1-Acyl-sn-glycero-3-phosphoethanolamine (n-C16:0) + H2O -> Sn-Glycero-3-phosphoethanolamine + H+ + Hexadecanoate (n-C16:0) | periplasm | - | WP_046312563.1 | -
Phospholipase A2 (phosphatidylethanolamine, n-C16:1) (periplasm) | H2O + Phosphatidylethanolamine (dihexadec-9enoyl, n-C16:1) -> 1-Acyl-sn-glycero-3-phosphoethanolamine (n-C16:1) + H+ + Hexadecenoate (n-C16:1) | periplasm | - | - | -
Lysophospholipase L1 (2-acylglycerophosphoethanolamine, n-C16:1) (periplasm) | 1-Acyl-sn-glycero-3-phosphoethanolamine (n-C16:1) + H2O -> Sn-Glycero-3-phosphoethanolamine + H+ + Hexadecenoate (n-C16:1) | periplasm | - | WP_046312563.1 | -
Phospholipase A2 (phosphatidylethanolamine, n-C18:0) (periplasm) | H2O + Phosphatidylethanolamine (dioctadecanoyl, n-C18:0) -> 1-Acyl-sn-glycero-3-phosphoethanolamine (n-C18:0) + H+ + Octadecanoate (n-C18:0) | periplasm | - | - | -
Lysophospholipase L1 (2-acylglycerophosphoethanolamine, n-C18:0) (periplasm) | 1-Acyl-sn-glycero-3-phosphoethanolamine (n-C18:0) + H2O -> Sn-Glycero-3-phosphoethanolamine + H+ + Octadecanoate (n-C18:0) | periplasm | - | WP_046312563.1 | -
Phospholipase A2 (phosphatidylethanolamine, n-C18:1) (periplasm) | H2O + Phosphatidylethanolamine (dioctadec-11-enoyl, n-C18:1) -> 1-Acyl-sn-glycero-3-phosphoethanolamine (n-C18:1) + H+ + Octadecenoate (n-C18:1) | periplasm | - | - | -
Lysophospholipase L1 (2-acylglycerophosphoethanolamine, n-C18:1) (periplasm) | 1-Acyl-sn-glycero-3-phosphoethanolamine (n-C18:1) + H2O -> Sn-Glycero-3-phosphoethanolamine + H+ + Octadecenoate (n-C18:1) | periplasm | - | WP_046312563.1 | -